L-serine biosynthesis in Dyella telluris

Class: Amino-acid biosynthesis. Proteins placed by automatic annotation (unreviewed entries).

Sub-pathway: L-serine from 3-phospho-D-glycerate
Step 1 of 3: phosphoglycerate dehydrogenase (EC 1.1.1.95); 2-oxoglutarate reductase (EC 1.1.1.399). Genes: serA (H8F01_15110, A0A7G8Q0W6)
  (2R)-3-phosphoglycerate + NAD(+) = 3-phosphooxypyruvate + NADH + H(+) [RHEA:12641]
  (R)-2-hydroxyglutarate + NAD(+) = 2-oxoglutarate + NADH + H(+) [RHEA:49612]
Step 2 of 3: phosphoserine transaminase (EC 2.6.1.52). Genes: serC (H8F01_18960, A0A7G8Q2V7)
  O-phospho-L-serine + 2-oxoglutarate = 3-phosphooxypyruvate + L-glutamate [RHEA:14329]
  4-(phosphooxy)-L-threonine + 2-oxoglutarate = (R)-3-hydroxy-2-oxo-4-phosphooxybutanoate + L-glutamate [RHEA:16573]
